Organism: Pocillopora damicornis. Proteins placed by automatic annotation (unreviewed entries).

Member: triacylglycerol lipase (EC 3.1.1.3); hormone-sensitive lipase (EC 3.1.1.79). Genes: pdam_00001853 (A0A3M6TNL0)
  a triacylglycerol + H2O = a diacylglycerol + a fatty acid + H(+) [RHEA:12044]
  1-(9Z-octadecenoyl)-glycerol + H2O = glycerol + (9Z)-octadecenoate + H(+) [RHEA:38487]
  1,2,3-tri-(9Z-octadecenoyl)-glycerol + H2O = di-(9Z)-octadecenoylglycerol + (9Z)-octadecenoate + H(+) [RHEA:38575]
  1,2-di-(9Z-octadecenoyl)-glycerol + (9Z)-octadecenoate + H(+) = 1,2,3-tri-(9Z-octadecenoyl)-glycerol + H2O [RHEA:38379]
  2-(9Z-octadecenoyl)-glycerol + H2O = glycerol + (9Z)-octadecenoate + H(+) [RHEA:38491]
  2-(5Z,8Z,11Z,14Z-eicosatetraenoyl)-glycerol + H2O = glycerol + (5Z,8Z,11Z,14Z)-eicosatetraenoate + H(+) [RHEA:26132]
  all-trans-retinyl hexadecanoate + H2O = all-trans-retinol + hexadecanoate + H(+) [RHEA:13933]
  cholesteryl (9Z-octadecenoate) + H2O = cholesterol + (9Z)-octadecenoate + H(+) [RHEA:33875]
  2,3-di-(9Z)-octadecenoyl-sn-glycerol + H2O = 2-(9Z-octadecenoyl)-glycerol + (9Z)-octadecenoate + H(+) [RHEA:38383]
  1,2-di-(9Z-octadecenoyl)-glycerol + H2O = 2-(9Z-octadecenoyl)-glycerol + (9Z)-octadecenoate + H(+) [RHEA:38659]
  1,2-di-(9Z-octadecenoyl)-sn-glycerol + H2O = (9Z-octadecenoyl)-glycerol + (9Z)-octadecenoate + H(+) [RHEA:39935]
  a diacylglycerol + H2O = a monoacylglycerol + a fatty acid + H(+) [RHEA:32731]
  1,3-di-(9Z-octadecenoyl)-glycerol + H2O = 1-(9Z-octadecenoyl)-glycerol + (9Z)-octadecenoate + H(+) [RHEA:39939]
  a monoacylglycerol + H2O = glycerol + a fatty acid + H(+) [RHEA:15245]
  1,2-di-(9Z-octadecenoyl)-glycerol + H2O = (9Z-octadecenoyl)-glycerol + (9Z)-octadecenoate + H(+) [RHEA:38455]
  1-O-hexadecyl-2-acetyl-sn-glycerol + H2O = 1-O-hexadecyl-sn-glycerol + acetate + H(+) [RHEA:38563]

Pathway: triacylglycerol degradation (glycerolipid metabolism) in Pocillopora damicornis.
